Organism: Magnolia biondii
Source: MapMan bin assignment (PLAZA 5.0)

Genes assigned to this bin (4):
MBI13_g21689_MAGBIO, MBI13_g32885_MAGBIO, MBI19_g10814_MAGBIO, MBI19_g39066_MAGBIO

MapMan bin: Multi-process regulation > calcium-dependent signalling > calcium sensor (CaM)
Identifier: 27.7.1
Parent bin: Multi-process regulation > calcium-dependent signalling
